One subsystem of EMBL GEMs Hydrogenovibrio marinus DSM 11271, a genome-scale metabolic model of Hydrogenovibrio marinus DSM 11271: 7 reactions and 7 genes.
The model file names no subsystems; reactions are grouped by the subsystem or pathway that their identifiers have in BiGG, VMH, KEGG or MetaCyc, so a group may be only a fragment of its pathway.

1. Acetate kinase, EC 2.7.2.15
   Acetate + ATP ⇌ Acetyl phosphate + ADP  (cytosol)
   Genes: WP_029910037.1

2. Phosphotransacetylase, EC 2.3.1.8
   Acetyl-CoA + Phosphate ⇌ Acetyl phosphate + CoA  (cytosol)
   Genes: WP_035629975.1

3. Acetyl-CoA synthetase, EC 6.2.1.1
   Acetate + ATP + CoA → Acetyl-CoA + AMP + Diphosphate  (cytosol)
   Genes: WP_029908805.1

4. Acetaldehyde dehydrogenase (acetylating), EC 1.2.1.10
   Acetaldehyde + CoA + NAD+ ⇌ Acetyl-CoA + H+ + NADH  (cytosol)
   Genes: WP_029907708.1 or WP_029911735.1

5. D-lactate dehydrogenase, EC 1.1.1.28
   D-Lactate + NAD+ ⇌ H+ + NADH + Pyruvate  (cytosol)
   Genes: WP_029912963.1

6. Alcohol dehydrogenase  reverse rxn  acetaldehyde   ethanol, EC 1.1.1.71
   Acetaldehyde + H+ + NADH → Ethanol + NAD+  (cytosol)
   Genes: WP_029910761.1

7. Alcohol dehydrogenase (ethanol), EC 1.1.1.71
   Ethanol + NAD+ ⇌ Acetaldehyde + H+ + NADH  (cytosol)
   Genes: WP_029910761.1 or WP_029911735.1

Subsystem: Pyruvate metabolism